# Coenzyme metabolism > coenzyme A biosynthesis > phosphopantothenoylcysteine decarboxylase

Organism: Spirodela polyrhiza
Source: MapMan bin assignment (MapMan store resource 545)

Genes assigned to this bin (1):
- spipo4g0034100

Identifier: 7.4.4
Parent bin: Coenzyme metabolism > coenzyme A biosynthesis
